Organism: Saccharum spontaneum
Source: MapMan bin assignment (PLAZA 5.0)

Genes assigned to this bin (4):
Sspon.03G0010960-2B, Sspon.03G0010960-3D, Sspon.03G0010970-3C, Sspon.03G0010960-1A

MapMan bin: Protein homeostasis > protein quality control > Hsp90 chaperone system > Hsp90-co-chaperone (SGT1)
Identifier: 19.1.6.3
Parent bin: Protein homeostasis > protein quality control > Hsp90 chaperone system
